# Gm28043
Organism: Mus musculus (translated from human by orthology)
Identifier: E0CXC2

Regulation collected from pathway and interaction resources:
- Ube2n (Ubiquitin-conjugating enzyme E2 N) activates Gm28043 [HINT, Lit-BM-17, Wang; PMID 16215985, 18678647, 22589545, 22814251, 25909880, 26285145, 26903517, 27909234, 28244869, 29523790, 31048496, 31792955, 19549727, 20023648, 21911360, 23255131, 24732096]
- Mdc1 activates Gm28043 [BioGRID, HINT, HPRD, IntAct, Lit-BM-17, SIGNOR, SPIKE, Wang; PMID 18001825, 18001824, 18006705, 24240613, 25512560, 18678647, 18082599]
- Herc2 (E3 ubiquitin-protein ligase HERC2) activates Gm28043 [HINT, Lit-BM-17, SPIKE; PMID 22814251, 26503038, 20023648, 22508508, 25305019]
- Chd4 (ATP-dependent chromatin remodeler CHD4) represses transcription of Gm28043 [TRRUST; PMID 22531782]
- Foxp3 (Forkhead box protein P3) regulates transcription of Gm28043 [HTRIdb; PMID 20554955]
- Binding partners, no direction known: Ccdc85b [HPRD, SPIKE; PMID 16189514]; Cep44 [HPRD, HuRI, IntAct, SPIKE; PMID 16189514, 32296183]; Exosc2 [HPRD, SPIKE; PMID 15231747, 17145710]; Gm28043 [HINT, HuRI, IntAct; PMID 11322894, 22266820, 22589545, 22980979, 26903517, 28525740, 32296183]; H2bc3 [BioGRID, HINT; PMID 28552346, 33710666]; Mad1l1 [HuRI, IntAct; PMID 25416956, 31515488, 32296183]; Nbn [HINT, Wang; PMID 23115235, 26869104]; Pnma2 [HuRI, IntAct; PMID 21516116, 25416956, 32296183]; Septin3 [HuRI, IntAct; PMID 25416956, 31515488, 32296183]; Tmem79 [HuRI, IntAct; PMID 25416956, 31515488, 32296183]; Ube2d2 [HuRI, IntAct, SPIKE; PMID 19690564, 32296183]; Ube2d3 [BioGRID, HINT; PMID 23233665, 18948756, 22373579, 28244869]; Ube2e1 [HPRD, Lit-BM-17, SPIKE; PMID 11322894, 20023648]; Ube2e2 [HPRD, Lit-BM-17, SPIKE; PMID 11322894, 20023648, 21911360]; Ube2e3 [HPRD, Lit-BM-17, SPIKE; PMID 11322894, 16713569]; Wasl [HuRI, IntAct; PMID 21516116, 25416956, 31515488, 32296183]